Organism: Arabidopsis thaliana

Receptors in cell-cell communication lists:
1. ANX1 (Receptor-like protein kinase ANXUR1): listed by PlantPhoneDB; from orthologs
2. ANX2 (Receptor-like protein kinase ANXUR2): listed by PlantPhoneDB; from orthologs
3. AT1G16260: listed by PlantPhoneDB; from orthologs
4. AT1G17910: listed by PlantPhoneDB; from orthologs
5. AT1G19390: listed by PlantPhoneDB; from orthologs
6. AT1G25390: listed by PlantPhoneDB; from orthologs
7. AT1G69730: listed by PlantPhoneDB; from orthologs
8. AT1G69910: listed by PlantPhoneDB; from orthologs
9. AT2G21480: listed by PlantPhoneDB; from orthologs
10. AT2G23200: listed by PlantPhoneDB; from orthologs
11. AT2G23450: listed by PlantPhoneDB; from orthologs
12. AT2G39360: listed by PlantPhoneDB; from orthologs
13. AT3G25490: listed by PlantPhoneDB; from orthologs
14. AT3G53840: listed by PlantPhoneDB; from orthologs
15. AT4G31100: listed by PlantPhoneDB; from orthologs
16. AT4G31110: listed by PlantPhoneDB; from orthologs
17. AT4G39110: listed by PlantPhoneDB; from orthologs
18. AT5G02070: listed by PlantPhoneDB; from orthologs
19. AT5G24010: listed by PlantPhoneDB; from orthologs
20. AT5G38990: listed by PlantPhoneDB; from orthologs
21. AT5G39000: listed by PlantPhoneDB; from orthologs
22. AT5G39020: listed by PlantPhoneDB; from orthologs
23. AT5G39030: listed by PlantPhoneDB; from orthologs
24. AT5G61350: listed by PlantPhoneDB; from orthologs
25. AT5G66790: listed by PlantPhoneDB; from orthologs
26. FER (Receptor-like protein kinase FERONIA): listed by PlantPhoneDB; from orthologs
27. HERK1 (Receptor-like protein kinase HERK 1): listed by PlantPhoneDB; from orthologs
28. HERK2: listed by PlantPhoneDB; from orthologs
29. RFO1: listed by PlantPhoneDB; from orthologs
30. THE1 (Receptor-like protein kinase THESEUS 1): listed by PlantPhoneDB; from orthologs
31. WAK1 (Wall-associated receptor kinase 1): listed by PlantPhoneDB; from orthologs
32. WAK2 (Wall-associated receptor kinase 2): listed by PlantPhoneDB; from orthologs
33. WAK3 (Wall-associated receptor kinase 3): listed by PlantPhoneDB; from orthologs
34. WAK4 (Wall-associated receptor kinase 4): listed by PlantPhoneDB; from orthologs
35. WAK5 (Wall-associated receptor kinase 5): listed by PlantPhoneDB; from orthologs
36. WAKL1 (Wall-associated receptor kinase-like 1): listed by PlantPhoneDB; from orthologs
37. WAKL10 (Wall-associated receptor kinase-like 10): listed by PlantPhoneDB; from orthologs
38. WAKL2 (Wall-associated receptor kinase-like 2): listed by PlantPhoneDB; from orthologs
39. WAKL3 (Wall-associated receptor kinase-like 3): listed by PlantPhoneDB; from orthologs
40. WAKL4 (Wall-associated receptor kinase-like 4): listed by PlantPhoneDB; from orthologs
41. WAKL5 (Wall-associated receptor kinase-like 5): listed by PlantPhoneDB; from orthologs
42. WAKL6 (Wall-associated receptor kinase-like 6): listed by PlantPhoneDB; from orthologs

Ligand: UBQ3
Protein name: Polyubiquitin 3